Starch and sucrose metabolism - Lentzea xerophila
KEGG pathway lxr00500
Organism: Lentzea xerophila (Prokaryotes > Bacteria > Actinomycetota > Lentzea)
The steps and any description are KEGG's general ones. This genome's genes are matched to them by orthology.
Only part of this genome's gene assignments is listed here.
Class: Metabolism > Carbohydrate metabolism

Trehalose biosynthesis, D-glucose-1P => trehalose (module M00565, partly present):
1) D-Glucose 1-phosphate => ADP-glucose. ATP + D-Glucose 1-phosphate <=> Diphosphate + ADP-glucose (R00948, EC 2.7.7.27). Catalysed by glucose-1-phosphate adenylyltransferase: glgC (ACRSBM_35760).
2) ADP-glucose => Amylose. Reaction R02421.
3) Amylose <=> Starch (R02110, EC 2.4.1.18). Catalysed by 1,4-alpha-glucan branching enzyme: glgB (ACRSBM_03260).
4) Starch => Maltodextrin. Starch + n H2O <=> (n+1) Maltodextrin (R11261, EC 3.2.1.68). Catalysed by isoamylase: glgX (ACRSBM_03310), glgX (ACRSBM_10415).
5) Maltodextrin <=> 1-alpha-D-[(1->4)-alpha-D-Glucosyl](n-1)-alpha-D-glucopyranoside (R01824, EC 5.4.99.15). Catalysed by (1->4)-alpha-D-glucan 1-alpha-D-glucosylmutase: treY (ACRSBM_10420).
6) 1-alpha-D-[(1->4)-alpha-D-Glucosyl](n-1)-alpha-D-glucopyranoside => alpha,alpha-Trehalose. 1-alpha-D-[(1->4)-alpha-D-Glucosyl](n-1)-alpha-D-glucopyranoside + H2O <=> alpha,alpha-Trehalose + Maltodextrin (R11256, EC 3.2.1.141). Catalysed by maltooligosyltrehalose trehalohydrolase: treZ (ACRSBM_10425).

Further reactions:
- Starch => D-Glucose 1-phosphate. Starch + Orthophosphate <=> Amylose + D-Glucose 1-phosphate (R02111, EC 2.4.1.1). Catalysed by glycogen phosphorylase: glgP (ACRSBM_03285).
- D-Glucose 1-phosphate + ADP-glucose => alpha-Maltose 1-phosphate. ADP-glucose + D-Glucose 1-phosphate <=> ADP + alpha-Maltose 1-phosphate (R11530, EC 2.4.1.342). Catalysed by alpha-maltose-1-phosphate synthase: glgA (ACRSBM_35765).
- Cellobiose => D-Glucose. Cellobiose + H2O <=> 2 D-Glucose (R00306, EC 3.2.1.21). Catalysed by beta-glucosidase: ACRSBM_12730; beta-glucosidase: ACRSBM_13055, ACRSBM_14710, ACRSBM_18790, ACRSBM_40125.
- Cellulose => Cellodextrin. Cellulose + H2O <=> Cellulose + Cellodextrin (R11307, EC 3.2.1.4). Catalysed by endoglucanase: ACRSBM_11630, ACRSBM_13025, ACRSBM_13085, ACRSBM_14730, ACRSBM_19470, ACRSBM_23695.
- Cellodextrin => Cellobiose + D-Glucose. Cellodextrin + (n-2) H2O <=> (n-2) D-Glucose + Cellobiose (R02887, EC 3.2.1.21). Catalysed by beta-glucosidase: ACRSBM_12730; beta-glucosidase: ACRSBM_13055, ACRSBM_14710, ACRSBM_18790, ACRSBM_40125.
- Cellodextrin <=> Cellobiose (R11308, EC 3.2.1.4). Catalysed by endoglucanase: ACRSBM_11630, ACRSBM_13025, ACRSBM_13085, ACRSBM_14730, ACRSBM_19470, ACRSBM_23695.
- Starch => D-Glucose. Starch + H2O <=> D-Glucose + Starch (R01790, EC 3.2.1.3). Catalysed by glucoamylase: ACRSBM_41725.
- Starch <=> Dextrin + Maltose (R02112, EC 3.2.1.1). Catalysed by maltose alpha-D-glucosyltransferase / alpha-amylase: treS (ACRSBM_03270).
- Maltose => D-Glucose. Maltose + H2O <=> 2 D-Glucose (R00028, EC 3.2.1.20). Catalysed by alpha-glucosidase: ACRSBM_14340, ACRSBM_22105, ACRSBM_33320.
- Maltose <=> alpha,alpha-Trehalose (R01557, EC 5.4.99.16). Catalysed by maltose alpha-D-glucosyltransferase / alpha-amylase: treS.
- Dextrin => D-Glucose. Dextrin + H2O <=> D-Glucose + Dextrin (R01791, EC 3.2.1.3). Catalysed by glucoamylase: ACRSBM_41725.
- Maltodextrin => Maltose. Maltodextrin + H2O <=> Maltose (R11262, EC 3.2.1.1). Catalysed by maltose alpha-D-glucosyltransferase / alpha-amylase: treS.
- Sucrose => D-Glucose + D-Fructose. Sucrose + H2O <=> D-Fructose + D-Glucose (R00801, EC 3.2.1.20). Catalysed by alpha-glucosidase: ACRSBM_14340, ACRSBM_22105, ACRSBM_33320.
- beta-D-Glucoside => D-Glucose. beta-D-Glucoside + H2O <=> D-Glucose + ROH (R03527, EC 3.2.1.21). Catalysed by beta-glucosidase: ACRSBM_12730; beta-glucosidase: ACRSBM_13055, ACRSBM_14710, ACRSBM_18790, ACRSBM_40125.

Modules complete in this genome:
- Glycogen biosynthesis, glucose-1P => glycogen/starch (M00854)
